Organism: Sus scrofa
Source: Rat Genome Database Pathway Ontology annotations
Evidence codes: ISO sequence orthology

Genes annotated directly: ISO from SMPDB (30):
- ADRA1A (adrenoceptor alpha 1A)
- ATP1A1 (ATPase Na+/K+ transporting subunit alpha 1)
- ATP1A2 (ATPase Na+/K+ transporting subunit alpha 2)
- ATP1A3 (ATPase Na+/K+ transporting subunit alpha 3)
- ATP1A4 (ATPase Na+/K+ transporting subunit alpha 4)
- ATP1B1 (ATPase Na+/K+ transporting subunit beta 1)
- ATP1B2 (ATPase Na+/K+ transporting subunit beta 2)
- ATP1B3 (ATPase Na+/K+ transporting subunit beta 3)
- ATP1B4 (ATPase Na+/K+ transporting family member beta 4)
- CACNA1A (calcium voltage-gated channel subunit alpha1 A)
- CACNA2D2 (calcium voltage-gated channel auxiliary subunit alpha2delta 2)
- CACNB1 (calcium voltage-gated channel auxiliary subunit beta 1)
- CHRNA4 (cholinergic receptor nicotinic alpha 4 subunit)
- CHRNB2 (cholinergic receptor nicotinic beta 2 subunit)
- DRD1 (dopamine receptor D1)
- FXYD2 (FXYD domain containing ion transport regulator 2)
- GRIN1 (glutamate ionotropic receptor NMDA type subunit 1)
- GRIN2A (glutamate ionotropic receptor NMDA type subunit 2A)
- GRIN3A (glutamate ionotropic receptor NMDA type subunit 3A)
- HTR1A (5-hydroxytryptamine receptor 1A)
- KCND2 (potassium voltage-gated channel subfamily D member 2)
- KCNIP2 (potassium voltage-gated channel interacting protein 2)
- OPRM1 (opioid receptor mu 1)
- PCSK2 (proprotein convertase subtilisin/kexin type 2)
- POMC (proopiomelanocortin)
- SCN10A (sodium voltage-gated channel alpha subunit 10)
- SCN1B (sodium voltage-gated channel beta subunit 1)
- SLC6A2 (solute carrier family 6 member 2)
- SLC6A3 (solute carrier family 6 member 3)
- SLC6A4 (solute carrier family 6 member 4)

Pathway: chloroprocaine pharmacodynamics pathway
The pathway of chloroprocaine-target interaction and of the biochemical or physiological responses to drug. Genetic variations can cause differences in the response of the organism to the drug.
Identifier: PW:0002484
Parent terms: is a chloroprocaine drug pathway
